# Vitamin B6 metabolism - Pan paniscus (bonobo)
KEGG pathway pps00750
Organism: Pan paniscus (bonobo) (Eukaryotes > Animals > Mammals > Primates)
Derived from the reference map by orthology, which does not show that the pathway is active here.
Class: Metabolism > Metabolism of cofactors and vitamins

Reactions
  2-Oxo-3-hydroxy-4-phosphobutanoate <=> O-Phospho-4-hydroxy-L-threonine. O-Phospho-4-hydroxy-L-threonine + 2-Oxoglutarate <=> 2-Oxo-3-hydroxy-4-phosphobutanoate + L-Glutamate (R05085, EC 2.6.1.52). Catalysed by phosphoserine aminotransferase: PSAT1 (100984963).
  Pyridoxine phosphate => Pyridoxal phosphate. Pyridoxine phosphate + Oxygen <=> Hydrogen peroxide + Pyridoxal phosphate (R00278, EC 1.4.3.5). Catalysed by pyridoxamine 5'-phosphate oxidase: PNPO (100987061).
  Pyridoxal => Pyridoxal phosphate. ATP + Pyridoxal <=> ADP + Pyridoxal phosphate (R00174, EC 2.7.1.35). Catalysed by pyridoxine kinase: PDXK (100980906).
  Pyridoxal phosphate => Pyridoxal. Pyridoxal phosphate + H2O <=> Pyridoxal + Orthophosphate (R00173, EC 3.1.3.74). Catalysed by pyridoxal phosphate phosphatase PHOSPHO2: PHOSPHO2 (103787064).
  Pyridoxal => 4-Pyridoxate. Pyridoxal + Oxygen + H2O <=> 4-Pyridoxate + Hydrogen peroxide (R01709, EC 1.2.3.1). Catalysed by aldehyde oxidase: AOX1 (100968717).
  Pyridoxine <=> Pyridoxal. Pyridoxine + Oxygen <=> Pyridoxal + Hydrogen peroxide (R01711, EC 1.4.3.5). Catalysed by pyridoxamine 5'-phosphate oxidase: PNPO.
  Pyridoxine => Pyridoxine phosphate. ATP + Pyridoxine <=> ADP + Pyridoxine phosphate (R01909, EC 2.7.1.35). Catalysed by pyridoxine kinase: PDXK.
  Pyridoxine phosphate => Pyridoxine. Pyridoxine + Orthophosphate <=> Pyridoxine phosphate + H2O (R01911, EC 3.1.3.74). Catalysed by pyridoxal phosphate phosphatase PHOSPHO2: PHOSPHO2.
  Pyridoxamine phosphate => Pyridoxal phosphate. Pyridoxamine phosphate + H2O + Oxygen <=> Pyridoxal phosphate + Ammonia + Hydrogen peroxide (R00277, EC 1.4.3.5). Catalysed by pyridoxamine 5'-phosphate oxidase: PNPO.
  Pyridoxamine <=> Pyridoxal. Pyridoxamine + H2O + Oxygen <=> Pyridoxal + Ammonia + Hydrogen peroxide (R01710, EC 1.4.3.5). Catalysed by pyridoxamine 5'-phosphate oxidase: PNPO.
  Pyridoxamine => Pyridoxamine phosphate. ATP + Pyridoxamine <=> ADP + Pyridoxamine phosphate (R02493, EC 2.7.1.35). Catalysed by pyridoxine kinase: PDXK.
  Pyridoxamine phosphate => Pyridoxamine. Pyridoxamine + Orthophosphate <=> Pyridoxamine phosphate + H2O (R02494, EC 3.1.3.74). Catalysed by pyridoxal phosphate phosphatase PHOSPHO2: PHOSPHO2.
